pyrimidine deoxyribonucleotides de novo biosynthesis II

Organism: Camellia sinensis
Source: TeaCyc enzyme list, placed on PMN pathways by enzyme name (computationally predicted pathway/genome database)

Steps:
1. formate + CTP + H+ => dCTP + CO2 + H2O (EC 1.1.98.6; RXN0-723)
   no enzyme is linked to this step in the database
2. H+ + H2O + dCTP => ammonium + dUTP (EC 3.5.4.13; DCTP-DEAM-RXN)
   no enzyme is linked to this step in the database
3. formate + UTP + H+ => dUTP + CO2 + H2O (EC 1.1.98.6; RXN0-724)
   no enzyme is linked to this step in the database
4. dUTP + H2O => H+ + dUMP + diphosphate (EC 3.6.1.23, 3.6.1.9; DUTP-PYROP-RXN)
   enzyme: dUTP diphosphatase, encoded by CSS0008160
   follows step 2
5. a 5,10-methylenetetrahydrofolate + dUMP => dTMP + a 7,8-dihydrofolate (EC 2.1.1.45; THYMIDYLATESYN-RXN)
   enzyme: thymidylate synthase, encoded by CSS0025718, CSS0026357, CSS0009237, CSS0034089
6. ATP + dTMP => ADP + dTDP (EC 2.7.4.12, 2.7.4.13, 2.7.4.9; DTMPKI-RXN)
   enzyme: dTMP kinase, encoded by CSS0023274, CSS0002226, CSS0025632, CSS0006967, CSS0027983, CSS0030890, CSS0031931, CSS0032491
7. ATP + dTDP => ADP + dTTP (EC 2.7.4.6; DTDPKIN-RXN)
   no enzyme is linked to this step in the database

Genes (13): CSS0008160, CSS0025718, CSS0026357, CSS0009237, CSS0034089, CSS0023274, CSS0002226, CSS0025632, CSS0006967, CSS0027983, CSS0030890, CSS0031931, CSS0032491

Identifier: PWY-7187
Pathway class: Pyrimidine Deoxyribonucleotide De Novo Biosynthesis
Part of: superpathway of pyrimidine deoxyribonucleotides de novo biosynthesis (E. coli)
Linked pathways: dCTP -> pyrimidine deoxyribonucleotides de novo biosynthesis I
Evidence in the reference record: experimental
